Menaquinone biosynthesis in Egibacter rhizosphaerae

Class: Quinol/quinone metabolism. Proteins placed by automatic annotation (unreviewed entries).

Sub-pathway: menaquinol from 1,4-dihydroxy-2-naphthoate
Step 1 of 2: 1,4-dihydroxy-2-naphthoate polyprenyltransferase (EC 2.5.1.74). Genes: menA (ER308_12760, A0A411YGR0)
  an all-trans-polyprenyl diphosphate + 1,4-dihydroxy-2-naphthoate + H(+) = a 2-demethylmenaquinol + CO2 + diphosphate [RHEA:26478]

Not placed at a step:
Member: o-succinylbenzoate synthase (EC 4.2.1.113). Genes: menC (ER308_12765, A0A411YGI4)
  (1R,6R)-6-hydroxy-2-succinyl-cyclohexa-2,4-diene-1-carboxylate = 2-succinylbenzoate + H2O [RHEA:10196]
Member: 2-succinyl-5-enolpyruvyl-6-hydroxy-3-cyclohexene-1-carboxylic-acid synthase (EC 2.2.1.9). Genes: menD (ER308_12770, A0A411YGT0)
  isochorismate + 2-oxoglutarate + H(+) = 5-enolpyruvoyl-6-hydroxy-2-succinyl-cyclohex-3-ene-1-carboxylate + CO2 [RHEA:25593]
Member: 1,4-dihydroxy-2-naphthoyl-CoA synthase (EC 4.1.3.36). Genes: menB (ER308_09280, A0A411YEV7)
  2-succinylbenzoyl-CoA + H(+) = 1,4-dihydroxy-2-naphthoyl-CoA + H2O [RHEA:26562]
